Organism: Raphanus sativus
Source: PlantRegMap
Method: promoter motif matches that lie in conserved elements or pass the FunTFBS conservation filter

Targets with a functional binding site (FunTFBS) (21):
Rsa1.0_00040.1_g00012.1, Rsa1.0_00067.1_g00002.1, Rsa1.0_00069.1_g00025.1, Rsa1.0_00091.1_g00011.1, Rsa1.0_00100.1_g00040.1, Rsa1.0_00105.1_g00027.1, Rsa1.0_00224.1_g00013.1, Rsa1.0_00329.1_g00001.1, Rsa1.0_00422.1_g00008.1, Rsa1.0_00425.1_g00025.1, Rsa1.0_00440.1_g00008.1, Rsa1.0_00505.1_g00011.1, Rsa1.0_00593.1_g00021.1, Rsa1.0_01345.1_g00001.1, Rsa1.0_01345.1_g00002.1, Rsa1.0_01519.1_g00005.1, Rsa1.0_02089.1_g00009.1, Rsa1.0_02273.1_g00003.1, Rsa1.0_02400.1_g00008.1, Rsa1.0_03634.1_g00009.1, Rsa1.0_05867.1_g00003.1

Targets with a motif in a conserved element (62):
Rsa1.0_04481.1_g00001.1 Rsa1.0_05122.1_g00001.1 Rsa1.0_00060.1_g00049.1 Rsa1.0_00128.1_g00010.1 Rsa1.0_00393.1_g00008.1 Rsa1.0_06571.1_g00001.1 Rsa1.0_00437.1_g00016.1 Rsa1.0_01763.1_g00005.1 Rsa1.0_00218.1_g00021.1 Rsa1.0_03810.1_g00001.1 Rsa1.0_00681.1_g00001.1 Rsa1.0_01201.1_g00002.1 Rsa1.0_01199.1_g00016.1 Rsa1.0_02299.1_g00006.1 Rsa1.0_00246.1_g00004.1 Rsa1.0_03015.1_g00001.1 Rsa1.0_00470.1_g00006.1 Rsa1.0_00788.1_g00002.1 Rsa1.0_01556.1_g00002.1 Rsa1.0_00813.1_g00012.1 Rsa1.0_00087.1_g00027.1 Rsa1.0_02233.1_g00005.1 Rsa1.0_00070.1_g00020.1 Rsa1.0_04833.1_g00003.1 Rsa1.0_01329.1_g00004.1
Rsa1.0_04242.1_g00002.1 Rsa1.0_00286.1_g00007.1 Rsa1.0_00199.1_g00035.1 Rsa1.0_01248.1_g00009.1 Rsa1.0_00165.1_g00005.1 Rsa1.0_00383.1_g00006.1 Rsa1.0_00285.1_g00008.1 Rsa1.0_00318.1_g00003.1 Rsa1.0_00383.1_g00005.1 Rsa1.0_00898.1_g00009.1 Rsa1.0_00318.1_g00002.1 Rsa1.0_00628.1_g00015.1 Rsa1.0_00067.1_g00008.1 Rsa1.0_00093.1_g00003.1 Rsa1.0_01763.1_g00004.1 Rsa1.0_00128.1_g00042.1 Rsa1.0_00223.1_g00007.1 Rsa1.0_00116.1_g00054.1 Rsa1.0_01329.1_g00003.1 Rsa1.0_00892.1_g00008.1 Rsa1.0_03365.1_g00001.1 Rsa1.0_00067.1_g00009.1 Rsa1.0_00293.1_g00004.1 Rsa1.0_00407.1_g00010.1 Rsa1.0_00034.1_g00017.1
Rsa1.0_00472.1_g00010.1 Rsa1.0_00973.1_g00003.1 Rsa1.0_00777.1_g00006.1 Rsa1.0_00248.1_g00004.1 Rsa1.0_02876.1_g00006.1 Rsa1.0_04593.1_g00004.1 Rsa1.0_01155.1_g00005.1 Rsa1.0_04960.1_g00002.1 Rsa1.0_01938.1_g00008.1 Rsa1.0_03810.1_g00002.1 Rsa1.0_00128.1_g00011.1 Rsa1.0_00378.1_g00004.1

Regulon: Rsa1.0_01211.1_g00002.1 targets
